Phosphatidylglycerol biosynthesis in Colletotrichum incanum

Class: Phospholipid metabolism. Proteins placed by automatic annotation (unreviewed entries).

Sub-pathway: phosphatidylglycerol from CDP-diacylglycerol
Step 1 of 2: CDP-diacylglycerol--glycerol-3-phosphate 1-phosphatidyltransferase (EC 2.7.8.5). Genes: CI238_06749 (A0A167C2S9)
  a CDP-1,2-diacyl-sn-glycerol + sn-glycerol 3-phosphate = a 1,2-diacyl-sn-glycero-3-phospho-(1'-sn-glycero-3'-phosphate) + CMP + H(+) [RHEA:12593]
